Protein biosynthesis > ribosome biogenesis > small ribosomal subunit (SSU) > SSU proteome > component RPSa
Trifolium pratense, MapMan bin assignment (PLAZA 5.0)

Identifier: 17.1.3.1.1
Parent bin: Protein biosynthesis > ribosome biogenesis > small ribosomal subunit (SSU) > SSU proteome

Genes assigned to this bin (4):
- TPR.G7280
- TPR.G32269
- TPR.G34658
- TPR.G24079
